Glyoxylate cycle in Linnemannia elongata AG-77

Class: Carbohydrate metabolism. Proteins placed by automatic annotation (unreviewed entries).

Sub-pathway: (S)-malate from isocitrate
Step 2 of 2: malate synthase (EC 2.3.3.9). Genes: K457DRAFT_141551 (A0A197JIN0), K457DRAFT_33531 (A0A197JTV4)
  glyoxylate + acetyl-CoA + H2O = (S)-malate + CoA + H(+) [RHEA:18181]
